7,8-dihydroneopterin triphosphate biosynthesis in Mergibacter septicus

Class: Cofactor biosynthesis. Proteins placed by automatic annotation (unreviewed entries).

Sub-pathway: 7,8-dihydroneopterin triphosphate from GTP
Step 1 of 1: GTP cyclohydrolase I (EC 3.5.4.16). Genes: folE (CEP48_03580, A0A8D4J1X4)
  GTP + H2O = 7,8-dihydroneopterin 3'-triphosphate + formate + H(+) [RHEA:17473]
